Pyruvate metabolism in Lactobacillus collinoides DSM 20515 JCM 1123
Subsystem of EMBL GEMs Lactobacillus collinoides DSM 20515 JCM 1123, a genome-scale metabolic model of Lactobacillus collinoides DSM 20515 JCM 1123. It holds 10 reactions and 12 genes.
The model file names no subsystems; reactions are grouped by the subsystem or pathway that their identifiers have in BiGG, VMH, KEGG or MetaCyc, so a group may be only a fragment of its pathway.

reaction | equation | compartment | EC | gene rule | PMID
ACKr: Acetate kinase | Acetate + ATP <-> Acetyl phosphate + ADP | cytosol | 2.7.2.15 | WP_054761075.1 or WP_056996942.1 | -
PTAr: Phosphotransacetylase | Acetyl-CoA + Phosphate <-> Acetyl phosphate + Coenzyme A | cytosol | 2.3.1.8 | WP_056996795.1 | -
LacR: Lactate racemase | L-Lactate <-> D-Lactate | cytosol | 5.1.2.1 | WP_056997111.1 | -
LDH_D: D-lactate dehydrogenase | D-Lactate + Nicotinamide adenine dinucleotide <-> H+ + Nicotinamide adenine dinucleotide - reduced + Pyruvate | cytosol | 1.1.1.28 | WP_054761839.1 or WP_082620359.1 | -
POX2: Pyruvate Oxidase (2) | H+ + H2O + 1.5 O2 + Phosphate + Pyruvate -> Acetyl phosphate + CO2 + 2 Hydrogen peroxide | cytosol | - | WP_056996664.1 | -
LALDO: D-Lactaldehyde NAD+ oxidoreductase (glutathione-formylating) | Reduced glutathione + D-Lactaldehyde + Nicotinamide adenine dinucleotide <-> H+ + (R)-S-Lactoylglutathione + Nicotinamide adenine dinucleotide - reduced | cytosol | - | - | -
SUCOAACTr: Succinyl-CoA:acetate CoA transferase | Acetate + Succinyl-CoA <-> Acetyl-CoA + Succinate | cytosol | 2.8.3.18 | - | -
ACALD: Acetaldehyde dehydrogenase (acetylating) | Acetaldehyde + Coenzyme A + Nicotinamide adenine dinucleotide <-> Acetyl-CoA + H+ + Nicotinamide adenine dinucleotide - reduced | cytosol | 1.2.1.10 | WP_082620119.1 or (WP_056995991.1 and WP_056996066.1) | -
ALCD2ir: Alcohol dehydrogenase  reverse rxn  acetaldehyde   ethanol | Acetaldehyde + H+ + Nicotinamide adenine dinucleotide - reduced -> Ethanol + Nicotinamide adenine dinucleotide | cytosol | 1.1.1.71 | WP_054758785.1 | -
ALCD2x: Alcohol dehydrogenase (ethanol) | Ethanol + Nicotinamide adenine dinucleotide <-> Acetaldehyde + H+ + Nicotinamide adenine dinucleotide - reduced | cytosol | 1.1.1.71 | WP_054758785.1 or WP_056996066.1 or WP_056997244.1 | -

Genes: WP_082620119.1, WP_056995991.1, WP_056996066.1, WP_054761075.1, WP_056996942.1, WP_054758785.1, WP_056997244.1, WP_056997111.1, WP_054761839.1, WP_082620359.1, WP_056996664.1, WP_056996795.1